Organism: Zea mays CML228
Source: MaizeGDB_E2P2_CML228 E2P2 pathway table (computationally predicted pathway/genome database)

Steps:
1. DIBOA-β-D-glucoside + dioxygen + 2-oxoglutarate => TRIBOA-β-D-glucoside + succinate + CO2 (EC 1.14.11.59)
   no enzyme is linked to this step in the database
2. S-adenosyl-L-methionine + TRIBOA-β-D-glucoside => DIMBOA-β-D-glucoside + S-adenosyl-L-homocysteine + H+ (EC 2.1.1.241)
   enzyme: 2,4,7-trihydroxy-1,4-benzoxazin-3-one-glucoside 7-O-methyltransferase, encoded by Zm00022ab171220, Zm00022ab171230, Zm00022ab172040

Genes (3): Zm00022ab171220, Zm00022ab171230, Zm00022ab172040

Pathway name: DIMBOA-glucoside biosynthesis

Identifier: PWY-6950
Synonyms: DIMBOA biosynthesis
Pathway class: Phytoalexin Biosynthesis
Linked pathways: DIMBOA-β-D-glucoside -> S-adenosyl-L-methionine + DIMBOA-β-D-glucoside => H+ + HMDBOA-Glc + S-adenosyl-L-homocysteine; DIBOA-glucoside biosynthesis
Expected taxonomic range: Magnoliopsida
Expected taxonomic range: Magnoliopsida
References: PMID 18192444, 12359519, 19577780, 10804466, 12239364

Summary (from the reference record of this pathway):
General Background Benzoxazinoids were identified in the early 1960s as secondary metabolites of the grasses (including the major agricultural crops maize (Zea mays), wheat (Triticum aestivum), and rye (Secale cereale)) that function as natural pesticides and exhibit allelopathic properties [PMID 10804466]. Benzoxazinoids are synthesized in two subfamilies of the Poaceae and sporadically in single species of the dicots [PMID 19577780]. They play an important role in defense against pests such as insects, pathogenic fungi and bacteria. The most common benzoxazinoids are DIBOA and DIMBOA. Since the aglycone benzoxazinoids are autotoxic, they are stored in glucosylated forms that have reduced chemical reactivity [PMID 10804466]. The glucosides are stored in the vacuoles [PMID 12239364]. This allows the plants to store the toxic compounds in anticipation of pathogen attacks, prompting the suggestion to name these compounds "phytoanticipins". For the sythesis of DIBOA-β-D-glucoside, please see DIBOA-glucoside biosynthesis. About This Pathway While DIBOA is the main benzoxazinoid in some plants, including barley, in most other benzoxazinoid-producing plants, such as maize, DIBOA-β-D-glucoside is further converted to DIMBOA-β-D-glucoside [PMID 19577780] by a two-step hydroxylation/methylation at position C7, catalyzed by Bx6 and Bx7, respectively [PMID 18192444]. In addition, DIMBOA-β-D-glucoside has been reported to be further methylated in maize into HMDBOA-glucoside [PMID 12359519]. HMDBOA-glucoside is relatively lipophilic amongst benzoxazinoid glucosides, a property that may affect its absorption by pathogens at the site of interaction [PMID 12359519]. A number of defense reaction elicitors (chitin and chitosan fragments, heavy metal ions such as copper and jasmonic acid) have been shown to lead to the production of HDMBOA-glucoside in wheat, maize and Job's Tears plants [PMID 11314951, 12359519].
